3-phenylpropanoate degradation in Micromonospora inositola

Class: Aromatic compound metabolism. Proteins placed by automatic annotation (unreviewed entries).

Member: 3-carboxyethylcatechol 2,3-dioxygenase (EC 1.13.11.16). Genes: mhpB (GA0070613_6436, A0A1C5K5F3)
  3-(2,3-dihydroxyphenyl)propanoate + O2 = (2Z,4E)-2-hydroxy-6-oxonona-2,4-dienedioate + H(+) [RHEA:23840]
  (2E)-3-(2,3-dihydroxyphenyl)prop-2-enoate + O2 = (2Z,4E,7E)-2-hydroxy-6-oxonona-2,4,7-trienedioate + H(+) [RHEA:25054]
